Organism: Chenopodium quinoa
Source: MapMan bin assignment (PLAZA 5.0)

SCC2-SCC4 adherin complex (4):
- AUR62041830
- LOC110736271 (sister chromatid cohesion protein SCC4-like)
- AUR62042423
- LOC110735090 (sister chromatid cohesion protein SCC2-like)

Adherin-recruiting kinase (2):
LOC110730307, LOC110732409

MapMan bin: Cell cycle organisation > mitosis and meiosis > sister chromatid separation > cohesin loading
Identifier: 13.3.4.2
Parent bin: Cell cycle organisation > mitosis and meiosis > sister chromatid separation
Child terms with annotated genes: Cell cycle organisation > mitosis and meiosis > sister chromatid separation > cohesin loading > SCC2-SCC4 adherin complex (4); Cell cycle organisation > mitosis and meiosis > sister chromatid separation > cohesin loading > adherin-recruiting kinase (CDC7) (2)
